Organism: Punica granatum
Source: MapMan bin assignment (PLAZA 5.0)

Genes assigned to this bin (4):
PGR119G2418, PGR119G0097, PGR102G0381, PGR042G1798

MapMan bin: Carbohydrate metabolism > fermentation > acetic acid biosynthesis > alcohol dehydrogenase (ADH)
Identifier: 3.11.1.2
Parent bin: Carbohydrate metabolism > fermentation > acetic acid biosynthesis
